Pantoea.stewartii_model (LanCong07/maize): Glycolysis / Gluconeogenesis
Organism: Pantoea stewartii
5 reactions and 3 genes.
The model file names no subsystems; reactions are grouped by the subsystem or pathway that their identifiers have in BiGG, VMH, KEGG or MetaCyc, so a group may be only a fragment of its pathway.

reaction | equation | compartment | EC | gene rule | PMID
F6PA: Fructose 6-phosphate aldolase | D-Fructose 6-phosphate <-> Dihydroxyacetone + Glyceraldehyde 3-phosphate | cytosol | 4.1.2 | - | -
GLBRAN2: 1,4-alpha-glucan branching enzyme (glycogen -> bglycogen) | Glycogen C6H10O5 -> Branching glycogen | cytosol | 2.4.1.18 | bin2_fa_41 | -
GLDBRAN2: Glycogen debranching enzyme (bglycogen -> glycogen) | Branching glycogen -> Glycogen C6H10O5 | cytosol | 2.4.1.18 | - | -
PPS: Phosphoenolpyruvate synthase | ATP + H2O + Pyruvate -> AMP + 2 H+ + Phosphoenolpyruvate + Phosphate | cytosol | 2.7.9.2 | bin2_fa_27 | -
PYK: Pyruvate kinase | ADP + H+ + Phosphoenolpyruvate -> ATP + Pyruvate | cytosol | 2.7.1.40 | bin2_fa_21 | -

Genes: bin2_fa_41, bin2_fa_27, bin2_fa_21